Organism: Loigolactobacillus rennini DSM 20253. Proteins placed by automatic annotation (unreviewed entries).

Sub-pathway: sn-glycerol 3-phosphate from glycerol
Step 1 of 1: glycerol kinase (EC 2.7.1.30). Genes: glpK (FC24_GL000636, A0A0R2DDV8)
  glycerol + ATP = sn-glycerol 3-phosphate + ADP + H(+) [RHEA:21644]

Pathway: glycerol degradation via glycerol kinase pathway (polyol metabolism) in Loigolactobacillus rennini DSM 20253.
